AMP biosynthesis via salvage pathway in Halorubrum trapanicum

Class: Purine metabolism. Proteins placed by automatic annotation (unreviewed entries).

Sub-pathway: AMP from ADP
Step 1 of 1: adenylate kinase (EC 2.7.4.3). Genes: adk (J2744_002217, A0A8J7ULR1)
  AMP + ATP = 2 ADP [RHEA:12973]
